A KEGG organism pathway
Organism: Tahibacter amnicola (Prokaryotes > Bacteria > other Gammaproteobacteria > Tahibacter)
Genes are placed on KEGG's reference pathway by orthology. The organism may not use every step.

Interactions and regulation (reference wiring, genes placed by orthology):
* N4264_22235 [MMAB] activates Cob(II)alamin by binding.

Genes:
* N4264_22235: cob(I)yrinic acid a,c-diamide adenosyltransferase [K00798; EC 2.5.1.17]
* metH (N4264_22795): methionine synthase [K00548; EC 2.1.1.13]

The pathway described above: Cobalamin transport and metabolism - Tahibacter amnicola
KEGG pathway tamn04980
Class: Organismal Systems > Digestive system
